Prephenate biosynthesis in Aquisphaera giovannonii

Class: Metabolic intermediate biosynthesis. Proteins placed by automatic annotation (unreviewed entries).

Sub-pathway: prephenate from chorismate
Step 1 of 1: chorismate mutase (EC 5.4.99.5); prephenate dehydratase (EC 4.2.1.51). Genes: pheA (OJF2_69410, A0A5B9WEN1)
  chorismate = prephenate [RHEA:13897]
  prephenate + H(+) = 3-phenylpyruvate + CO2 + H2O [RHEA:21648]
